One subsystem of EMBL GEMs Enterovibrio coralii CAIM 912, a genome-scale metabolic model of Enterovibrio coralii CAIM 912: 6 reactions and 5 genes.
The model file names no subsystems; reactions are grouped by the subsystem or pathway that their identifiers have in BiGG, VMH, KEGG or MetaCyc, so a group may be only a fragment of its pathway.

1. Lysine oxygenase, EC 1.13.12.2
   L-Lysine + O2 → CO2 + H+ + H2O + 5-Aminopentanamide  (cytosol)

2. APENTAMAH, EC 3.5.1.30
   H2O + 5-Aminopentanamide → 5-Aminopentanoate + Ammonia  (cytosol)
   Genes: WP_067414778.1

3. 5-aminopentanoate:2-oxoglutarate aminotransferase, EC 2.6.1.48
   2-Oxoglutarate + 5-Aminopentanoate ⇌ L-Glutamate + 5-Oxopentanoate  (cytosol)

4. Glutarate-semialdehyde:NAD+ oxidoreductase, EC 1.2.1.20
   H2O + NAD+ + 5-Oxopentanoate → 2 H+ + NADH + Glutarate  (cytosol)
   Genes: WP_067418356.1 or WP_067420003.1

5. Glutaryl-CoA synthetase, EC 6.2.1.6
   ATP + CoA + Glutarate → ADP + Phosphate + Glutaryl-CoA  (cytosol)
   Genes: WP_067416390.1

6. Glutaryl-CoA dehydrogenase (citosol), EC 1.3.99.7
   FAD + H+ + Glutaryl-CoA → Crotonoyl-CoA + CO2 + FADH2  (cytosol)
   Genes: WP_067416800.1

Subsystem: Lysine metabolism